Pathway: Inositol phosphate metabolism - Moniliophthora perniciosa
KEGG pathway mpr00562
Organism: Moniliophthora perniciosa (Eukaryotes > Fungi > Basidiomycetes > Agaricomycetes)
Projected from a reference pathway through KEGG orthologs, so not all of it need apply to this organism.
Class: Metabolism > Carbohydrate metabolism

[Inositol phosphate metabolism, PI=> PIP2 => Ins(1,4,5)P3 => Ins(1,3,4,5)P4 (module M00130, partly present)]
1) 1-Phosphatidyl-D-myo-inositol => 1-Phosphatidyl-1D-myo-inositol 4-phosphate. ATP + 1-Phosphatidyl-D-myo-inositol <=> ADP + 1-Phosphatidyl-1D-myo-inositol 4-phosphate (R03361, EC 2.7.1.67). Catalysed by phosphatidylinositol 4-kinase B: MPER_12855.
2) 1-Phosphatidyl-1D-myo-inositol 4-phosphate => 1-Phosphatidyl-D-myo-inositol 4,5-bisphosphate. Reaction R03469. No gene is listed for this step.
3) 1-Phosphatidyl-D-myo-inositol 4,5-bisphosphate => D-myo-Inositol 1,4,5-trisphosphate. 1-Phosphatidyl-D-myo-inositol 4,5-bisphosphate + H2O <=> D-myo-Inositol 1,4,5-trisphosphate + 1,2-Diacyl-sn-glycerol (R03435, EC 3.1.4.11). Catalysed by phosphatidylinositol phospholipase C, delta: MPER_08907, MPER_02532.
4) D-myo-Inositol 1,4,5-trisphosphate => 1D-myo-Inositol 1,3,4,5-tetrakisphosphate. Reaction R03433. No gene is listed for this step.

[Further reactions]
- 1D-myo-Inositol 3-phosphate => myo-Inositol. 1D-myo-Inositol 3-phosphate + H2O <=> myo-Inositol + Orthophosphate (R01187, EC 3.1.3.25). Catalysed by myo-inositol-1(or 4)-monophosphatase: MPER_09908.
- 1D-myo-Inositol 1,3,4,5,6-pentakisphosphate => Phytic acid. Phytic acid + ADP <=> 1D-myo-Inositol 1,3,4,5,6-pentakisphosphate + ATP (R05202, EC 2.7.1.158). Catalysed by inositol-pentakisphosphate 2-kinase: MPER_10477.
- 1-Phosphatidyl-D-myo-inositol => Inositol 1-phosphate. 1-Phosphatidyl-D-myo-inositol + H2O <=> Inositol 1-phosphate + 1,2-Diacyl-sn-glycerol (R03332, EC 3.1.4.11, 4.6.1.13). Catalysed by 1-phosphatidylinositol phosphodiesterase: MPER_09363; phosphatidylinositol phospholipase C, delta: MPER_08907, MPER_02532.
- Inositol 1-phosphate => myo-Inositol. Inositol 1-phosphate + H2O <=> myo-Inositol + Orthophosphate (R01185, EC 3.1.3.25). Catalysed by myo-inositol-1(or 4)-monophosphatase: MPER_09908.
- Glycerone phosphate => D-Glyceraldehyde 3-phosphate. D-Glyceraldehyde 3-phosphate <=> Glycerone phosphate (R01015, EC 5.3.1.1). Catalysed by triosephosphate isomerase (TIM): MPER_12017.
- myo-Inositol => D-Glucuronate. myo-Inositol + Oxygen <=> D-Glucuronate + H2O (R01184, EC 1.13.99.1). Catalysed by inositol oxygenase: MPER_15012.
- myo-Inositol => 1-Phosphatidyl-D-myo-inositol. CDP-diacylglycerol + myo-Inositol <=> CMP + 1-Phosphatidyl-D-myo-inositol (R01802, EC 2.7.8.11). Catalysed by CDP-diacylglycerol--inositol 3-phosphatidyltransferase: MPER_11820.
- 1-Phosphatidyl-1D-myo-inositol 3,5-bisphosphate => 1-Phosphatidyl-1D-myo-inositol 3-phosphate. 1-Phosphatidyl-1D-myo-inositol 3,5-bisphosphate + H2O <=> 1-Phosphatidyl-1D-myo-inositol 3-phosphate + Orthophosphate (R12124, EC 3.1.3.-). Catalysed by phosphatidylinositol 3,5-bisphosphate 5-phosphatase: MPER_09994.
- myo-Inositol 4-phosphate => myo-Inositol. myo-Inositol 4-phosphate + H2O <=> myo-Inositol + Orthophosphate (R01186, EC 3.1.3.25). Catalysed by myo-inositol-1(or 4)-monophosphatase: MPER_09908.
